Organism: Mycobacterium [tuberculosis] TKK-01-0051. Proteins placed by automatic annotation (unreviewed entries).

Member: phosphatidylglycerol--prolipoprotein diacylglyceryl transferase (EC 2.5.1.145). Genes: lgt (K875_02616, A0A051U3Z6)
  L-cysteinyl-[prolipoprotein] + a 1,2-diacyl-sn-glycero-3-phospho-(1'-sn-glycerol) = an S-1,2-diacyl-sn-glyceryl-L-cysteinyl-[prolipoprotein] + sn-glycerol 1-phosphate + H(+) [RHEA:56712]

Pathway: lipoprotein biosynthesis (diacylglyceryl transfer) (protein modification) in Mycobacterium [tuberculosis] TKK-01-0051.
